Non-homologous end-joining - Anopheles nili
KEGG pathway anil03450
Organism: Anopheles nili (Eukaryotes > Animals > Insects > Diptera)
Projected from a reference pathway through KEGG orthologs, so not all of it need apply to this organism.
Only part of this genome's gene assignments is listed here.
Class: Genetic Information Processing > Replication and repair

Nonhomologous end joining (NHEJ) eliminates DNA double-strand breaks (DSBs) by direct ligation. NHEJ involves binding of the KU heterodimer to double-stranded DNA ends, recruitment of DNA-PKcs (MRX complex in yeast), processing of ends, and recruitment of the DNA ligase IV (LIG4)-XRCC4 complex, which brings about ligation. A recent study shows that bacteria accomplish NHEJ using just two proteins (Ku and DNA ligase), whereas eukaryotes require many factors. NHEJ repairs DSBs at all stages of the cell cycle, bringing about the ligation of two DNA DSBs without the need for sequence homology, and so is error-prone.

Genes
Fen1 (128732198): flap endonuclease-1 [K04799; EC 3.1.-.-]
